Allantoin degradation

Organism: Phoenix dactylifera
Source: Plant Reactome R-PDA-1119502; GO: allantoin catabolic process (GO:0000256)

Inferred computationally, by protein orthology, from the curated rice pathway; names of forms and residue numbers follow that pathway's proteins.

Part of: Amine and polyamine biosynthesis

Steps in order:

Step 1. Conversion of allantoate to ureidoglycine
Equation: H2O + allantoate [endoplasmic reticulum lumen] → S-ureidoglycine [endoplasmic reticulum lumen] + CO2 [endoplasmic reticulum lumen] + NH4+ [endoplasmic reticulum lumen]
Enzyme or catalyst: PDK_30s768641g001 [endoplasmic reticulum lumen], allantoate deiminase activity (EC 3.5.3.9)
Where:
  allantoate = allantoic acid
  S-ureidoglycine = (S)-2-ureidoglycine zwitterion
Followed by: step 2

Step 2. Conversion of ureidoglycine to ureidoglycolate
Equation: S-ureidoglycine [endoplasmic reticulum lumen] + H2O → S-(-)-Ureidoglycolate [endoplasmic reticulum lumen] + NH4+ [endoplasmic reticulum lumen]
Enzyme or catalyst: PDK_30s700961g009 [endoplasmic reticulum lumen], ureidoglycine aminohydrolase activity (EC 3.5.3.26)
Where:
  S-(-)-Ureidoglycolate = (-)-ureidoglycolic acid
Followed by: step 3

Step 3. Conversion of ureidoglycolate to glyoxylate
Equation: H2O + S-(-)-Ureidoglycolate [endoplasmic reticulum lumen] → glyoxylate [endoplasmic reticulum lumen] + CO2 [endoplasmic reticulum lumen] + NH4+ [endoplasmic reticulum lumen]
Enzyme or catalyst: PDK_30s1033261g004 [endoplasmic reticulum lumen], ureidoglycolate hydrolase activity (EC 3.5.1.116)
Where:
  glyoxylate = glyoxylic acid
Followed by: step 4

Step 4. Conversion of glyoxylate to 2-hydroxy-3-oxopropanoic acid
Equation: glyoxylate → 2-hydroxy-3-oxopropanoic acid + CO2
Location: plastid stroma
Enzyme or catalyst: Homologues of tartronate-semialdehyde synthase, tartronate-semialdehyde synthase activity (EC 4.1.1.47)
Where:
  Homologues of tartronate-semialdehyde synthase = any of PDK_30s903851g003, PDK_30s1062151g001, PDK_30s765181g003, PDK_30s703111g003

Members (7): PDK_30s1033261g004, PDK_30s1062151g001, PDK_30s700961g009, PDK_30s703111g003, PDK_30s765181g003, PDK_30s768641g001, PDK_30s903851g003